Organism: Glycine max
Source: MapMan bin assignment (PLAZA 5.0)

Genes assigned to this bin (1):
- LOC100306388 (uncharacterized LOC100306388)

MapMan bin: Protein modification > phosphorylation > protein tyrosine phosphatase (PTP) superfamily > PTP phosphatase (SSU72)
Identifier: 18.4.24.3
Parent bin: Protein modification > phosphorylation > protein tyrosine phosphatase (PTP) superfamily
